Organism: Fonsecaea monophora. Proteins placed by automatic annotation (unreviewed entries).

Sub-pathway: D-glucuronate from myo-inositol
Step 1 of 1: inositol oxygenase (EC 1.13.99.1). Genes: AYO21_09205 (A0A177EX82)
  myo-inositol + O2 = D-glucuronate + H2O + H(+) [RHEA:23696]

Pathway: myo-inositol degradation into D-glucuronate (polyol metabolism) in Fonsecaea monophora.
